# Aminobenzoate degradation - Clostridium acetobutylicum EA 2018
KEGG pathway cay00627
Organism: Clostridium acetobutylicum EA 2018 (Prokaryotes > Bacteria > Clostridia > Clostridium)
Genes are placed on KEGG's reference pathway by orthology. The organism may not use every step.
Class: Metabolism > Xenobiotics biodegradation and metabolism

[Reactions]
- Benzoyl phosphate => Benzoate. Benzoyl phosphate + H2O <=> Benzoate + Orthophosphate (R01421, EC 3.6.1.7). Catalysed by acylphosphatase: CEA_G2838.
- 3-Hydroxy-5-oxohexanoate => 3-Hydroxy-5-oxohexanoyl-CoA. 3-Hydroxy-5-oxohexanoate + Acetyl-CoA <=> 3-Hydroxy-5-oxohexanoyl-CoA + Acetate (R07832, EC 2.8.3.8). Catalysed by acetate CoA/acetoacetate CoA-transferase alpha subunit: ctfa (CEA_P0161); acetate CoA/acetoacetate CoA-transferase beta subunit: ctfb (CEA_P0162).
